Tetrahydrofolate interconversion in Idiomarina fontislapidosi

Class: One-carbon metabolism. Proteins placed by automatic annotation (unreviewed entries).

Member: glycine hydroxymethyltransferase (EC 2.1.2.1). Genes: glyA (CWE25_08315, A0A432XWW4)
  (6R)-5,10-methylene-5,6,7,8-tetrahydrofolate + glycine + H2O = (6S)-5,6,7,8-tetrahydrofolate + L-serine [RHEA:15481]
Member: methenyltetrahydrofolate cyclohydrolase (EC 3.5.4.9); methylenetetrahydrofolate dehydrogenase (NADP(+)) (EC 1.5.1.5). Genes: folD (CWE25_00830, A0A432YBD1)
  (6R)-5,10-methenyltetrahydrofolate + H2O = (6R)-10-formyltetrahydrofolate + H(+) [RHEA:23700]
  (6R)-5,10-methylene-5,6,7,8-tetrahydrofolate + NADP(+) = (6R)-5,10-methenyltetrahydrofolate + NADPH [RHEA:22812]
